Clusters of the STRING functional association network
Organism: Streptomyces nodosus

Oligopeptide/dipeptide transporter, C-terminal region, and ABC transporter type 1, GsiC-like, N-terminal domain: AJE42332.1, AJE42333.1, AJE42334.1, AJE42335.1, AJE42336.1, AJE42343.1, AJE42344.1, AJE42345.1, AJE42346.1, AJE42347.1
Oligopeptide/dipeptide transporter, C-terminal region, and ABC transporter type 1, GsiC-like, N-terminal domain: AJE42332.1, AJE42333.1, AJE42334.1, AJE42335.1, AJE42336.1
Pyrimidine biosynthesis: carB, carA, pyrC, pyrB, pyrR
Oligopeptide/dipeptide transporter, C-terminal region, and ABC transporter type 1, GsiC-like, N-terminal domain: AJE42343.1, AJE42344.1, AJE42345.1, AJE42346.1, AJE42347.1
Oligopeptide/dipeptide ABC transporter, C-terminal, and ABC transporter type 1, GsiC-like, N-terminal domain: AJE43639.1, AJE43640.1, AJE43641.1, AJE43642.1, AJE43643.1
Oligopeptide/dipeptide ABC transporter, C-terminal, and ABC transporter type 1, GsiC-like, N-terminal domain: AJE42338.1, AJE42339.1, AJE42340.1, AJE42341.1, AJE42342.1
Peptide/nickel binding protein, MppA-type, and ABC transporter type 1, GsiC-like, N-terminal domain: AJE42132.1, AJE43695.1, AJE43696.1, AJE43697.1, AJE43698.1
Mixed, incl. Nickel cation transport, and ABC transporter type 1, GsiC-like, N-terminal domain: AJE42991.1, AJE42992.1, AJE42993.1, AJE42994.1, AJE42995.1
Mixed, incl. Oligopeptide/dipeptide transporter, C-terminal region, and N-terminal TM domain of oligopeptide transport permease C: AJE42621.1, AJE42622.1, AJE42623.1, AJE42624.1, AJE42625.1, AJE43691.1, AJE43692.1, AJE43693.1, AJE43694.1, AJE43738.1, AJE43739.1, AJE43740.1, AJE43741.1, AJE43742.1, AJE44418.1, AJE44419.1, AJE44420.1, AJE44421.1
N-terminal TM domain of oligopeptide transport permease C, and Oligopeptide/dipeptide transporter, C-terminal region: AJE42621.1, AJE42622.1, AJE42623.1, AJE42624.1, AJE42625.1
N-terminal TM domain of oligopeptide transport permease C, and Oligopeptide/dipeptide transporter, C-terminal region: AJE43738.1, AJE43739.1, AJE43740.1, AJE43741.1, AJE43742.1
Peptide transport, and ABC transporter type 1, GsiC-like, N-terminal domain: AJE39163.1, AJE39164.1, AJE39165.1, AJE39166.1, AJE39167.1
Oligopeptide/dipeptide transporter, C-terminal region, and ABC transporter type 1, GsiC-like, N-terminal domain: AJE43719.1, AJE43720.1, AJE43721.1, AJE43722.1, AJE43723.1
Mixed, incl. Sugar (and other) transporter, and Peptide/nickel binding protein, MppA-type: AJE38970.1, AJE38971.1, AJE38972.1, AJE38973.1, AJE38974.1
Mixed, incl. Sortase F, and Glutathione metabolic process: AJE40434.1, AJE40435.1, AJE40436.1, AJE41149.1, AJE43368.1
Mixed, incl. Amino acid ABC transporter, permease protein, 3-TM domain, and ABC-type amino acid transporter activity: AJE39003.1, AJE39004.1, AJE39005.1, AJE39121.1, AJE39122.1, AJE39123.1, AJE39302.1, AJE39304.1, AJE39305.1, AJE39306.1, AJE39339.1, AJE39783.1, AJE39788.1, AJE39789.1, metN, AJE39792.1, AJE39793.1, AJE39851.1, AJE39852.1, AJE40078.1, AJE40088.1, AJE40089.1, AJE40090.1, AJE40091.1, ectA, AJE40094.1, ectC, AJE40096.1, AJE40179.1, AJE40180.1, AJE40181.1, AJE40835.1, AJE40836.1, AJE40905.1, AJE41029.1, AJE41030.1, AJE41031.1, AJE41565.1, AJE41566.1, AJE41567.1, AJE41568.1, AJE41569.1, AJE42470.1, AJE42471.1, AJE42472.1, AJE42865.1, AJE42866.1, AJE42867.1, AJE42868.1, AJE42871.1, AJE43086.1, AJE43087.1, AJE43088.1, AJE43092.1, AJE43746.1, AJE43747.1, AJE43748.1
Mixed, incl. Amino acid ABC transporter, permease protein, 3-TM domain, and ABC-type amino acid transport system, ATPase component, HisP-type: AJE39003.1, AJE39004.1, AJE39005.1, AJE39121.1, AJE39122.1, AJE39123.1, AJE39339.1, AJE40078.1, AJE40088.1, AJE40089.1, AJE40090.1, AJE40091.1, ectA, AJE40094.1, ectC, AJE40096.1, AJE40179.1, AJE40180.1, AJE40181.1, AJE40835.1, AJE40836.1, AJE41566.1, AJE41567.1, AJE41568.1, AJE41569.1, AJE42470.1, AJE42471.1, AJE42472.1, AJE42865.1, AJE42866.1, AJE42867.1, AJE42868.1, AJE42871.1
Amino acid ABC transporter, permease protein, 3-TM domain, and ABC-type amino acid transport system, ATPase component, HisP-type: AJE39003.1, AJE39004.1, AJE39005.1, AJE39121.1, AJE39122.1, AJE39123.1, AJE39339.1, AJE40089.1, AJE40090.1, AJE40091.1, AJE40179.1, AJE40180.1, AJE40181.1, AJE41566.1, AJE41567.1, AJE41568.1, AJE41569.1, AJE42470.1, AJE42471.1, AJE42472.1, AJE42865.1, AJE42866.1, AJE42867.1, AJE42868.1, AJE42871.1
Amino acid ABC transporter, permease protein, 3-TM domain, and Bacterial periplasmic substrate-binding proteins: AJE39121.1, AJE39122.1, AJE39123.1, AJE40089.1, AJE40090.1, AJE40091.1, AJE40179.1, AJE40180.1, AJE40181.1, AJE41566.1, AJE41567.1, AJE41568.1, AJE41569.1, AJE42470.1, AJE42471.1, AJE42472.1, AJE42865.1, AJE42866.1, AJE42867.1, AJE42868.1
Amino acid ABC transporter, permease protein, 3-TM domain, and Bacterial periplasmic substrate-binding proteins: AJE39121.1, AJE39122.1, AJE39123.1, AJE40089.1, AJE40090.1, AJE40091.1, AJE42470.1, AJE42471.1, AJE42472.1, AJE42865.1, AJE42866.1, AJE42867.1, AJE42868.1
Amino acid ABC transporter, permease protein, 3-TM domain, and Bacterial periplasmic substrate-binding proteins: AJE42470.1, AJE42471.1, AJE42472.1, AJE42865.1, AJE42866.1, AJE42867.1, AJE42868.1
Purine nucleoside triphosphate catabolic process, and GMP biosynthesis: AJE39082.1, AJE39707.1, AJE40879.1, AJE41057.1, guaA
Ectoine metabolic process: AJE40088.1, ectA, AJE40094.1, ectC, AJE40096.1
Mixed, incl. ABC-type glycine betaine transport system, substrate-binding domain, and Glycine betaine transport: AJE39302.1, AJE39304.1, AJE39305.1, AJE39306.1, AJE39783.1, AJE39788.1, AJE39789.1, metN, AJE39792.1, AJE39793.1, AJE39851.1, AJE39852.1, AJE40905.1, AJE41029.1, AJE41030.1, AJE41031.1, AJE43086.1, AJE43087.1, AJE43088.1, AJE43092.1, AJE43746.1, AJE43747.1, AJE43748.1
Mixed, incl. ABC-type glycine betaine transport system, substrate-binding domain, and Glycine betaine transport: AJE39302.1, AJE39304.1, AJE39305.1, AJE39306.1, AJE39851.1, AJE39852.1, AJE40905.1, AJE43086.1, AJE43087.1, AJE43088.1, AJE43092.1, AJE43746.1, AJE43747.1, AJE43748.1
Mixed, incl. ABC-type glycine betaine transport system, substrate-binding domain, and Glycine betaine transport: AJE40905.1, AJE43086.1, AJE43087.1, AJE43088.1, AJE43092.1
Amine transmembrane transporter activity, and Glycine betaine transport ATP-binding subunit: AJE39851.1, AJE39852.1, AJE43746.1, AJE43747.1, AJE43748.1
Mixed, incl. Organic anion transport, and SpoU rRNA Methylase family: AJE39783.1, AJE39788.1, AJE39789.1, metN, AJE39792.1, AJE39793.1
Mixed, incl. Peroxiredoxin activity, and NTF2-like domain superfamily: AJE40854.1, AJE40860.1, AJE40861.1, AJE40862.1, AJE40863.1, AJE40864.1, AJE41675.1, AJE42117.1, AJE42118.1, AJE42119.1, AJE42120.1, AJE42121.1, AJE43359.1, AJE43360.1, AJE43361.1, AJE43623.1, AJE43624.1, AJE44081.1, AJE44082.1, AJE44083.1
Mixed, incl. Peroxiredoxin activity, and Glycosyl hydrolases family 18: AJE40854.1, AJE41675.1, AJE42117.1, AJE42118.1, AJE42119.1, AJE42120.1, AJE42121.1, AJE43359.1, AJE43360.1, AJE43361.1, AJE43623.1, AJE43624.1, AJE44081.1, AJE44082.1, AJE44083.1
Antioxidant, and Lipoprotein localisation LolA/LolB/LppX: AJE42117.1, AJE42118.1, AJE42119.1, AJE42120.1, AJE42121.1
Mixed, incl. Cellular metabolic compound salvage, and 5-Nucleotidase/apyrase: apt, AJE40190.1, AJE40221.1, AJE40348.1, AJE40617.1, AJE41367.1, upp, AJE41977.1, AJE42173.1, AJE42174.1, add, AJE42189.1, AJE42208.1, AJE42769.1, AJE43423.1, AJE43950.1, add-2
Mixed, incl. Glycosyl hydrolases family 18, and Peroxiredoxin activity: AJE41675.1, AJE43623.1, AJE43624.1, AJE44081.1, AJE44082.1, AJE44083.1
Adenosine deaminase, and Adenine salvage: apt, AJE40221.1, AJE40348.1, AJE40617.1, AJE41367.1, AJE41977.1, add, AJE42769.1, AJE43950.1, add-2
Mixed, incl. Antioxidant, and SMI1 / KNR4 family: AJE40860.1, AJE40861.1, AJE40862.1, AJE40863.1, AJE40864.1
Mixed, incl. Solute:cation antiporter activity, and Calcium ion transport: AJE38896.1, AJE38897.1, AJE38898.1, AJE39078.1, AJE39079.1, AJE39579.1, AJE40183.1, AJE40267.1, AJE40268.1, AJE40270.1, AJE40271.1, lspA, AJE40274.1, AJE40275.1, AJE40491.1, AJE40492.1, AJE40494.1, AJE40495.1, AJE41217.1, AJE41219.1, AJE41220.1, AJE41221.1, AJE41222.1, AJE41224.1, AJE41225.1, AJE41226.1, AJE41441.1, AJE41589.1, AJE41590.1, AJE41591.1, AJE42133.1, AJE42318.1, AJE42453.1, AJE42454.1, AJE42977.1, AJE44155.1, AJE44156.1, AJE44255.1, AJE44256.1
Mixed, incl. Solute:cation antiporter activity, and Calcium ion transport: AJE38896.1, AJE38897.1, AJE38898.1, AJE39579.1, AJE40183.1, AJE40267.1, AJE40268.1, AJE40270.1, AJE40271.1, lspA, AJE40274.1, AJE40275.1, AJE40491.1, AJE40492.1, AJE40494.1, AJE40495.1, AJE41217.1, AJE41219.1, AJE41220.1, AJE41221.1, AJE41222.1, AJE41224.1, AJE41225.1, AJE41226.1, AJE41441.1, AJE42133.1, AJE42318.1, AJE42453.1, AJE42454.1, AJE42977.1, AJE44155.1, AJE44156.1, AJE44255.1, AJE44256.1
Mixed, incl. Solute:cation antiporter activity, and Calcium ion transport: AJE39579.1, AJE40183.1, AJE40267.1, AJE40268.1, AJE40270.1, AJE40271.1, lspA, AJE40274.1, AJE40275.1, AJE41217.1, AJE41219.1, AJE41220.1, AJE41221.1, AJE41222.1, AJE41224.1, AJE41225.1, AJE41226.1, AJE41441.1, AJE42133.1, AJE42453.1, AJE42454.1, AJE42977.1, AJE44155.1, AJE44156.1, AJE44255.1, AJE44256.1
Mixed, incl. Solute:cation antiporter activity, and Calcium ion transport: AJE39579.1, AJE40183.1, AJE40270.1, AJE41217.1, AJE41219.1, AJE41220.1, AJE41221.1, AJE41222.1, AJE41224.1, AJE41225.1, AJE41226.1, AJE41441.1, AJE42133.1, AJE42453.1, AJE42454.1, AJE42977.1, AJE44155.1, AJE44156.1, AJE44255.1, AJE44256.1
Mixed, incl. Solute:cation antiporter activity, and Calcium ion transport: AJE39579.1, AJE40183.1, AJE40270.1, AJE41441.1, AJE42133.1, AJE42453.1, AJE42454.1, AJE42977.1, AJE44155.1, AJE44156.1, AJE44255.1, AJE44256.1
